L-arginine biosynthesis in Dromaius novaehollandiae

Class: Amino-acid biosynthesis. Proteins placed by automatic annotation (unreviewed entries).

Sub-pathway: L-arginine from L-ornithine and carbamoyl phosphate
Step 2 of 3: argininosuccinate synthase (EC 6.3.4.5). Genes: ASS1 (A0A8C4JQY3)
  L-citrulline + L-aspartate + ATP = 2-(N(omega)-L-arginino)succinate + AMP + diphosphate + H(+) [RHEA:10932]
